Propanoate degradation in Paraburkholderia bannensis

Class: Organic acid metabolism. Proteins placed by automatic annotation (unreviewed entries).

Member: aconitate hydratase (EC 4.2.1.3); 2-methylcitrate dehydratase (EC 4.2.1.79). Genes: F4827_001866 (A0A7W9TV63)
  citrate = D-threo-isocitrate [RHEA:10336]
  (2S,3S)-2-methylcitrate = 2-methyl-cis-aconitate + H2O [RHEA:17725]
Member: aconitate hydratase (EC 4.2.1.3); 2-methylisocitrate dehydratase (EC 4.2.1.99). Genes: F4827_005675 (A0A7W9U4M2)
  citrate = D-threo-isocitrate [RHEA:10336]
  (2S,3R)-3-hydroxybutane-1,2,3-tricarboxylate = 2-methyl-cis-aconitate + H2O [RHEA:17941]
Member: methylisocitrate lyase (EC 4.1.3.30). Genes: prpB (F4827_005451, A0A7W9WW63)
  (2S,3R)-3-hydroxybutane-1,2,3-tricarboxylate = pyruvate + succinate [RHEA:16809]
